# Biotin metabolism - Paenibacillus tritici
KEGG pathway ptri00780
Organism: Paenibacillus tritici (Prokaryotes > Bacteria > Bacilli > Paenibacillus)
Projected from a reference pathway through KEGG orthologs, so not all of it need apply to this organism.
Class: Metabolism > Metabolism of cofactors and vitamins

[Pimeloyl-ACP biosynthesis, BioC-BioH pathway, malonyl-ACP => pimeloyl-ACP (module M00572, partly present)]
1. Malonyl-[acyl-carrier protein] => Malonyl-[acp] methyl ester. Reaction R09543. No gene is listed for this step.
2. Malonyl-[acp] methyl ester => 3-Ketoglutaryl-[acp] methyl ester. Malonyl-[acp] methyl ester + Malonyl-[acyl-carrier protein] <=> 3-Ketoglutaryl-[acp] methyl ester + CO2 + Acyl-carrier protein (R10115, EC 2.3.1.179). Catalysed by 3-oxoacyl-[acyl-carrier-protein] synthase II: KDC22_04955, KDC22_05730, fabF (KDC22_14770), fabF (KDC22_15270).
3. 3-Ketoglutaryl-[acp] methyl ester => 3-Hydroxyglutaryl-[acp] methyl ester. 3-Ketoglutaryl-[acp] methyl ester + NADPH + H+ <=> 3-Hydroxyglutaryl-[acp] methyl ester + NADP+ (R10116, EC 1.1.1.100). Catalysed by 3-oxoacyl-[acyl-carrier protein] reductase: KDC22_04960, fabG (KDC22_15260), fabG (KDC22_19200), KDC22_21265, KDC22_30935.
4. 3-Hydroxyglutaryl-[acp] methyl ester => Enoylglutaryl-[acp] methyl ester. 3-Hydroxyglutaryl-[acp] methyl ester <=> Enoylglutaryl-[acp] methyl ester + H2O (R10117, EC 4.2.1.59). Catalysed by 3-hydroxyacyl-[acyl-carrier-protein] dehydratase: fabZ (KDC22_04965), fabZ (KDC22_22315), fabZ (KDC22_30645).
5. Enoylglutaryl-[acp] methyl ester => Glutaryl-[acp] methyl ester. Reaction R10118. No gene is listed for this step.
6. Glutaryl-[acp] methyl ester => 3-Ketopimeloyl-[acp] methyl ester. Glutaryl-[acp] methyl ester + Malonyl-[acyl-carrier protein] <=> 3-Ketopimeloyl-[acp] methyl ester + CO2 + Acyl-carrier protein (R10119, EC 2.3.1.179). Catalysed by 3-oxoacyl-[acyl-carrier-protein] synthase II: KDC22_04955, KDC22_05730, fabF.
7. 3-Ketopimeloyl-[acp] methyl ester => 3-Hydroxypimeloyl-[acp] methyl ester. 3-Ketopimeloyl-[acp] methyl ester + NADPH + H+ <=> 3-Hydroxypimeloyl-[acp] methyl ester + NADP+ (R10120, EC 1.1.1.100). Catalysed by 3-oxoacyl-[acyl-carrier protein] reductase: KDC22_04960, fabG, KDC22_21265, KDC22_30935.
8. 3-Hydroxypimeloyl-[acp] methyl ester => Enoylpimeloyl-[acp] methyl ester. 3-Hydroxypimeloyl-[acp] methyl ester <=> Enoylpimeloyl-[acp] methyl ester + H2O (R10121, EC 4.2.1.59). Catalysed by 3-hydroxyacyl-[acyl-carrier-protein] dehydratase: fabZ.
9. Enoylpimeloyl-[acp] methyl ester => Pimeloyl-[acyl-carrier protein] methyl ester. Reaction R10122. No gene is listed for this step.
10. Pimeloyl-[acyl-carrier protein] methyl ester => Pimeloyl-[acyl-carrier protein]. Reaction R09725. No gene is listed for this step.

[Further reactions]
Biotin => Biotinyl-5'-AMP. ATP + Biotin <=> Diphosphate + Biotinyl-5'-AMP (R01074, EC 6.3.4.15). Catalysed by BirA family transcriptional regulator, biotin operon repressor / biotin---[acetyl-CoA-carboxylase] ligase: KDC22_16685, KDC22_20730.
Biotinyl-5'-AMP => Holo-[carboxylase]. Biotinyl-5'-AMP + Apo-[carboxylase] <=> AMP + Holo-[carboxylase] (R05145, EC 6.3.4.15). Catalysed by BirA family transcriptional regulator, biotin operon repressor / biotin---[acetyl-CoA-carboxylase] ligase: KDC22_16685, KDC22_20730.
